protein > synthesis > ribosomal protein > eukaryotic > 60S subunit > L22
Physcomitrium patens, MapMan bin assignment (MapMan 3, cosmoss V1.6)

Identifier: 29.2.1.2.2.22
Parent bin: protein > synthesis > ribosomal protein > eukaryotic > 60S subunit

Genes assigned to this bin (8):
Pp1s180_116V6.1, Pp1s22_212V6.1, Pp1s22_214V6.1, Pp1s283_20V6.1, Pp1s39_76V6.1, Pp1s39_81V6.1, Pp1s457_15V6.1, Pp1s81_57V6.1
